# Carbohydrate metabolism > starch metabolism > biosynthesis > plastidial phosphoglucose isomerase

Organism: Beta vulgaris subsp. vulgaris
Source: MapMan bin assignment (MapMan store resource 534)

Genes assigned to this bin (1):
- bv1_007880_snqy

Identifier: 3.2.2.1
Parent bin: Carbohydrate metabolism > starch metabolism > biosynthesis
